Organism: Tessaracoccus antarcticus. Proteins placed by automatic annotation (unreviewed entries).

Sub-pathway: 7,8-dihydroneopterin triphosphate from GTP
Step 1 of 1: GTP cyclohydrolase I (EC 3.5.4.16). Genes: folE (EAX62_00305, A0A3M0G809), folE (EAX62_02670, A0A3M0GYN4)
  GTP + H2O = 7,8-dihydroneopterin 3'-triphosphate + formate + H(+) [RHEA:17473]

Pathway: 7,8-dihydroneopterin triphosphate biosynthesis (cofactor biosynthesis) in Tessaracoccus antarcticus.
